Regulon: Vang0370s00210 targets
Species: Vigna angularis
Database: PlantRegMap
Method: promoter scan with the factor's binding motif, no further support

Genes with the motif in their promoter (1473):
Vang0002ss00320 Vang0002ss00440 Vang0002ss00520 Vang0002ss00630 Vang0002ss00690 Vang0002ss01090 Vang0002ss01370 Vang0002ss01400 Vang0002ss01460 Vang0002ss01480 Vang0002ss01620 Vang0002ss01680 Vang0002ss01820 Vang0002ss01850 Vang0002ss02010 Vang0002ss02030 Vang0002ss02210 Vang0004ss00300 Vang0004ss00780 Vang0004ss00920 Vang0004ss00970 Vang0004ss00990 Vang0004ss01060 Vang0005s00060 Vang0005s00640
Vang0005s00750 Vang0005s00780 Vang0005s00920 Vang0005s00930 Vang0005s01100 Vang0005s01390 Vang0005s01530 Vang0005s01790 Vang0010ss00400 Vang0010ss00420 Vang0010ss00680 Vang0010ss01270 Vang0010ss01320 Vang0010ss01380 Vang0010ss02360 Vang0010ss02800 Vang0010ss02900 Vang0010ss03020 Vang0010ss03250 Vang0011ss00070 Vang0011ss00140 Vang0011ss00270 Vang0013ss00330 Vang0013ss00570 Vang0013ss00590
Vang0013ss00830 Vang0013ss00900 Vang0016ss00120 Vang0016ss00200 Vang0017s00290 Vang0017s00370 Vang0017s00410 Vang0017s00500 Vang0017s00520 Vang0017s00540 Vang0017s00950 Vang0017s01050 Vang0017s01060 Vang0017s01150 Vang0021ss00170 Vang0021ss00200 Vang0021ss00480 Vang0021ss00740 Vang0021ss00760 Vang0021ss00810 Vang0021ss00950 Vang0021ss01040 Vang0021ss01480 Vang0021ss01660 Vang0021ss01730
Vang0021ss01820 Vang0021ss01920 Vang0021ss02350 Vang0021ss02380 Vang0021ss02540 Vang0021ss02630 Vang0021ss02760 Vang0022ss00450 Vang0022ss00750 Vang0022ss00960 Vang0022ss00990 Vang0022ss01220 Vang0022ss01440 Vang0022ss01630 Vang0022ss01750 Vang0022ss01830 Vang0022ss01840 Vang0022ss02020 Vang0022ss02050 Vang0022ss02090 Vang0022ss02490 Vang0022ss02520 Vang0022ss02640 Vang0022ss02720 Vang0022ss02950
Vang0022ss03030 Vang0022ss03230 Vang0022ss03450 Vang0022ss03720 Vang0022ss03940 Vang0022ss04510 Vang0022ss04660 Vang0026ss00100 Vang0026ss00150 Vang0026ss00290 Vang0026ss00360 Vang0027ss00080 Vang0027ss00180 Vang0027ss00300 Vang0027ss00420 Vang0027ss00550 Vang0027ss00580 Vang0027ss00590 Vang0027ss00650 Vang0027ss00780 Vang0029ss00060 Vang0029ss00080 Vang0029ss00240 Vang0029ss00580 Vang0029ss00630
Vang0029ss00830 Vang0032ss00740 Vang0032ss00750 Vang0032ss01160 Vang0032ss01460 Vang0032ss01560 Vang0032ss01740 Vang0032ss02030 Vang0032ss02380 Vang0032ss02450 Vang0033ss00080 Vang0033ss00110 Vang0033ss00570 Vang0033ss00630 Vang0033ss00640 Vang0033ss00940 Vang0033ss01390 Vang0033ss01480 Vang0033ss01520 Vang0033ss01790 Vang0038s00080 Vang0038s00150 Vang0038s00270 Vang0039ss00100 Vang0039ss00110
Vang0039ss00150 Vang0039ss00360 Vang0039ss00440 Vang0039ss00540 Vang0039ss00670 Vang0039ss00840 Vang0039ss00850 Vang0039ss01110 Vang0039ss01140 Vang0039ss01500 Vang0039ss01510 Vang0039ss01610 Vang0039ss01850 Vang0041s00080 Vang0041s00140 Vang0041s00290 Vang0041s00340 Vang0041s00410 Vang0041ss00440 Vang0041ss00500 Vang0041ss00680 Vang0045ss00050 Vang0045ss00180 Vang0045ss00790 Vang0045ss00820
Vang0045ss01050 Vang0045ss01360 Vang0045ss01400 Vang0045ss01490 Vang0045ss01540 Vang0045ss01610 Vang0045ss01740 Vang0052ss00140 Vang0052ss00340 Vang0052ss00370 Vang0057s00100 Vang0057s00130 Vang0057s00220 Vang0057s00520 Vang0057s00530 Vang0057s00610 Vang0057ss00170 Vang0057ss00250 Vang0057ss00260 Vang0057ss00330 Vang0057ss00410 Vang0057ss00750 Vang0057ss00960 Vang0057ss01010 Vang0057ss01120
Vang0057ss01220 Vang0057ss01500 Vang0057ss01720 Vang0058ss00030 Vang0058ss00220 Vang0058ss00240 Vang0058ss00600 Vang0058ss00780 Vang0062ss00260 Vang0062ss00290 Vang0063ss00220 Vang0063ss00330 Vang0063ss00390 Vang0063ss00520 Vang0063ss00530 Vang0063ss00560 Vang0063ss00700 Vang0063ss00840 Vang0063ss00870 Vang0063ss01040 Vang0063ss01070 Vang0064ss00070 Vang0064ss00280 Vang0064ss00360 Vang0064ss00510
Vang0064ss00640 Vang0064ss00710 Vang0064ss00790 Vang0064ss00810 Vang0065ss00170 Vang0069ss00110 Vang0069ss00220 Vang0069ss00790 Vang0069ss00930 Vang0069ss01610 Vang0069ss01900 Vang0069ss01980 Vang0070s00060 Vang0070s00180 Vang0070s00220 Vang0070s00410 Vang0070s00510 Vang0071ss00250 Vang0071ss00980 Vang0071ss01030 Vang0071ss01110 Vang0076s00040 Vang0076s00250 Vang0076s00270 Vang0076s00320
Vang0076s00440 Vang0076s00480 Vang0076s00500 Vang0082s00090 Vang0082s00100 Vang0082s00410 Vang0087s00250 Vang0087s00330 Vang0090s00010 Vang0103s00010 Vang0103s00100 Vang0103s00160 Vang0103s00200 Vang0103s00280 Vang0109s00050 Vang0109s00390 Vang0109s00470 Vang0109s00560 Vang0110s00330 Vang0110s00380 Vang0112s00260 Vang0112s00350 Vang0112s00440 Vang0114s00080 Vang0114s00360
Vang0114s00460 Vang0121s00360 Vang0121s00580 Vang0121s00600 Vang0121s00720 Vang0126s00020 Vang0126s00280 Vang0134s00060 Vang0134s00100 Vang0134s00390 Vang0134s00570 Vang0134s00600 Vang0134s00610 Vang0134s00630 Vang0134s00660 Vang0143s00190 Vang0145s00180 Vang0145s00210 Vang0145s00480 Vang0145s00660 Vang0148s00270 Vang0149s00260 Vang0149s00330 Vang0155s00130 Vang0155s00280
Vang0155s00290 Vang0155s00420 Vang0156s00310 Vang0156s00350 Vang0156s00590 Vang0159s00040 Vang0159s00090 Vang0159s00290 Vang0164s00160 Vang0164s00310 Vang0171s00050 Vang0172s00090 Vang0172s00170 Vang0172s00250 Vang0172s00560 Vang0172s00670 Vang0172s00680 Vang0173s00080 Vang0174s00170 Vang0174s00420 Vang0176s00130 Vang0179s00130 Vang0179s00250 Vang0182s00240 Vang0182s00350
Vang0182s00480 Vang0183s00090 Vang0184s00150 Vang0184s00270 Vang0189s00090 Vang0189s00130 Vang0189s00180 Vang0189s00190 Vang0189s00240 Vang0190s00060 Vang0190s00080 Vang0191s00150 Vang0191s00230 Vang0196s00060 Vang0197s00080 Vang0197s00140 Vang01g00010 Vang01g00080 Vang01g00300 Vang01g00650 Vang01g00860 Vang01g00880 Vang01g01040 Vang01g01220 Vang01g01490
Vang01g01660 Vang01g01840 Vang01g02240 Vang01g02330 Vang01g02750 Vang01g03060 Vang01g03090 Vang01g03220 Vang01g03270 Vang01g03940 Vang01g04200 Vang01g04380 Vang01g04850 Vang01g04860 Vang01g04920 Vang01g04980 Vang01g05020 Vang01g05080 Vang01g05160 Vang01g05350 Vang01g05370 Vang01g05500 Vang01g05690 Vang01g05700 Vang01g05770
Vang01g05840 Vang01g05960 Vang01g06020 Vang01g06200 Vang01g06220 Vang01g06510 Vang01g06550 Vang01g06650 Vang01g06930 Vang01g06950 Vang01g07450 Vang01g07540 Vang01g07690 Vang01g07900 Vang01g07950 Vang01g08190 Vang01g08310 Vang01g08560 Vang01g08650 Vang01g08710 Vang01g09200 Vang01g09270 Vang01g09280 Vang01g09420 Vang01g09450
Vang01g09850 Vang01g10150 Vang01g10210 Vang01g10360 Vang01g10480 Vang01g10710 Vang01g10720 Vang01g11170 Vang01g11290 Vang01g11470 Vang01g11540 Vang01g11580 Vang01g11940 Vang01g12050 Vang01g12330 Vang01g12480 Vang01g12600 Vang01g12790 Vang01g12890 Vang01g13110 Vang01g13170 Vang01g13640 Vang01g13810 Vang01g14140 Vang01g14320
Vang01g14370 Vang01g14590 Vang01g14630 Vang01g14650 Vang01g14810 Vang01g15030 Vang01g15210 Vang01g15250 Vang01g15310 Vang01g15900 Vang01g15930 Vang01g16000 Vang01g16430 Vang01g16650 Vang01g16700 Vang01g16750 Vang01g16820 Vang01g16850 Vang01g16980 Vang01g17030 Vang01g17110 Vang01g17500 Vang01g17550 Vang01g17610 Vang01g17680
Vang01g17780 Vang01g18290 Vang01g18370 Vang01g18380 Vang01g18580 Vang01g18620 Vang01g18670 Vang01g18680 Vang01g18690 Vang01g18900 Vang01g19160 Vang01g19190 Vang0203s00070 Vang0203s00100 Vang0204s00050 Vang0204s00150 Vang0205s00200 Vang0206s00060 Vang0206s00170 Vang0214s00140 Vang0216s00160 Vang0216s00220 Vang0216s00230 Vang0216s00260 Vang0216s00290
Vang0221s00190 Vang0221s00230 Vang0221s00390 Vang0228s00050 Vang0229s00050 Vang0229s00370 Vang0229s00380 Vang0229s00390 Vang0236s00080 Vang0236s00150 Vang0236s00170 Vang0236s00200 Vang0236s00410 Vang0238s00050 Vang0248s00100 Vang0250s00160 Vang0250s00200 Vang0250s00270 Vang0254s00170 Vang0254s00240 Vang0255s00080 Vang0255s00140 Vang0255s00170 Vang0256s00120 Vang0256s00180
Vang0259s00110 Vang0259s00150 Vang0262s00110 Vang0262s00200 Vang0263s00060 Vang0268s00130 Vang0268s00270 Vang0268s00390 Vang0272s00160 Vang0276s00020 Vang0276s00090 Vang0276s00280 Vang0279s00070 Vang0286s00020 Vang0286s00070 Vang0295s00030 Vang02g00110 Vang02g00610 Vang02g00690 Vang02g01210 Vang02g01220 Vang02g01420 Vang02g01440 Vang02g01890 Vang02g02290
Vang02g02630 Vang02g02860 Vang02g02940 Vang02g03490 Vang02g03830 Vang02g03890 Vang02g04180 Vang02g04310 Vang02g04330 Vang02g04500 Vang02g04570 Vang02g04850 Vang02g05020 Vang02g05280 Vang02g05770 Vang02g05830 Vang02g06150 Vang02g06200 Vang02g06300 Vang02g06580 Vang02g06640 Vang02g06760 Vang02g06880 Vang02g07370 Vang02g07430
Vang02g07570 Vang02g07730 Vang02g07820 Vang02g07840 Vang02g08120 Vang02g08310 Vang02g08340 Vang02g08740 Vang02g09040 Vang02g09210 Vang02g09360 Vang02g09390 Vang02g09540 Vang02g09550 Vang02g10050 Vang02g10180 Vang02g10260 Vang02g10270 Vang02g10290 Vang02g10770 Vang02g11090 Vang02g11170 Vang02g11740 Vang02g11980 Vang02g12300
Vang02g12590 Vang02g12960 Vang02g12990 Vang02g13110 Vang02g13580 Vang02g13810 Vang02g13870 Vang02g14100 Vang02g14120 Vang02g14630 Vang02g14640 Vang02g14720 Vang02g15120 Vang02g15240 Vang02g15530 Vang02g15650 Vang02g15700 Vang02g15800 Vang0300s00210 Vang0300s00260 Vang0304s00160 Vang0304s00210 Vang0304s00220 Vang0304s00230 Vang0304s00250
Vang0306s00060 Vang0308s00190 Vang0308s00300 Vang0309s00190 Vang0312s00010 Vang0312s00050 Vang0312s00060 Vang0312s00070 Vang0312s00080 Vang0313s00010 Vang0313s00170 Vang0318s00050 Vang0319s00150 Vang0322s00060 Vang0326s00040 Vang0326s00090 Vang0330s00080 Vang0332s00040 Vang0333s00060 Vang0333s00170 Vang0336s00160 Vang0337s00090 Vang0337s00160 Vang0340s00130 Vang0346s00130
Vang0346s00170 Vang0349s00150 Vang0351s00070 Vang0351s00170 Vang0361s00100 Vang0364s00040 Vang0370s00030 Vang0372s00100 Vang0376s00130 Vang0380s00170 Vang0387s00090 Vang0387s00230 Vang0387s00260 Vang0387s00340 Vang0387s00360 Vang0393s00100 Vang0394s00050 Vang03g00160 Vang03g00250 Vang03g00340 Vang03g00350 Vang03g00430 Vang03g00440 Vang03g00520 Vang03g00540
Vang03g00630 Vang03g00740 Vang03g00990 Vang03g01310 Vang03g01570 Vang03g01660 Vang03g02400 Vang03g02440 Vang03g02750 Vang03g03190 Vang03g03490 Vang03g04050 Vang03g04160 Vang03g04260 Vang03g04450 Vang03g04650 Vang03g05300 Vang03g05720 Vang03g05740 Vang03g05970 Vang03g06010 Vang03g06040 Vang03g06180 Vang03g06360 Vang03g06770
Vang03g06930 Vang03g07050 Vang03g07730 Vang03g08070 Vang03g08130 Vang03g08180 Vang03g08190 Vang03g08430 Vang03g08780 Vang03g08850 Vang03g09010 Vang03g09160 Vang03g09670 Vang03g09680 Vang03g09690 Vang03g09730 Vang03g09770 Vang03g09780 Vang03g09830 Vang03g09870 Vang03g10010 Vang03g10180 Vang03g10220 Vang03g10370 Vang03g10500
Vang03g10760 Vang03g10770 Vang03g11170 Vang03g11210 Vang03g11260 Vang03g11500 Vang03g11630 Vang03g11690 Vang03g11830 Vang03g11970 Vang03g12000 Vang03g12020 Vang03g12210 Vang03g12280 Vang03g12760 Vang03g12830 Vang03g12840 Vang03g13180 Vang03g13200 Vang03g13230 Vang03g13320 Vang03g13330 Vang03g13340 Vang03g13480 Vang03g13600
Vang03g13880 Vang03g14360 Vang03g14430 Vang03g14650 Vang03g14890 Vang03g14990 Vang03g15020 Vang03g15060 Vang03g15570 Vang03g15700 Vang03g15770 Vang03g15810 Vang03g16200 Vang03g16320 Vang03g16490 Vang03g16600 Vang03g16660 Vang03g17410 Vang03g17570 Vang03g17630 Vang03g17950 Vang0402s00040 Vang0402s00130 Vang0404s00110 Vang0407s00090
Vang0407s00180 Vang0408s00120 Vang0410s00070 Vang0411s00100 Vang0439s00060 Vang0441s00070 Vang0441s00080 Vang0444s00100 Vang0444s00110 Vang0449s00050 Vang0450s00030 Vang0453s00170 Vang0454s00030 Vang0454s00130 Vang0461s00050 Vang0471s00090 Vang0472s00070 Vang0489s00050 Vang0496s00030 Vang0497s00090 Vang04g00270 Vang04g00670 Vang04g00690 Vang04g00810 Vang04g01280
Vang04g01460 Vang04g02110 Vang04g02640 Vang04g02650 Vang04g02670 Vang04g02750 Vang04g03240 Vang04g03370 Vang04g03460 Vang04g03620 Vang04g03700 Vang04g04200 Vang04g04300 Vang04g04460 Vang04g04740 Vang04g04890 Vang04g05120 Vang04g05180 Vang04g05190 Vang04g05390 Vang04g05670 Vang04g05720 Vang04g05840 Vang04g05950 Vang04g06030
Vang04g06310 Vang04g06560 Vang04g06760 Vang04g06860 Vang04g07400 Vang04g07730 Vang04g07860 Vang04g08020 Vang04g08120 Vang04g08180 Vang04g08190 Vang04g08230 Vang04g08270 Vang04g08420 Vang04g08480 Vang04g08610 Vang04g08760 Vang04g08800 Vang04g08850 Vang04g09240 Vang04g09250 Vang04g09420 Vang04g09520 Vang04g09550 Vang04g09700
Vang04g09800 Vang04g09870 Vang04g09970 Vang04g10020 Vang04g10180 Vang04g10260 Vang04g10300 Vang04g10380 Vang04g10450 Vang04g10810 Vang04g10830 Vang04g11170 Vang04g11340 Vang04g11360 Vang04g11550 Vang04g11600 Vang04g12950 Vang04g12960 Vang04g13040 Vang04g13070 Vang04g13190 Vang04g13200 Vang04g13330 Vang04g13430 Vang04g14500
Vang04g14560 Vang04g14570 Vang04g14710 Vang04g14980 Vang04g15340 Vang04g15490 Vang04g15540 Vang04g15590 Vang04g15600 Vang04g15730 Vang04g16150 Vang04g16270 Vang04g16290 Vang04g16620 Vang04g16730 Vang04g17330 Vang04g17370 Vang0502s00010 Vang0502s00040 Vang0505s00020 Vang0508s00020 Vang0509s00040 Vang0510s00040 Vang0524s00010 Vang0533s00020
Vang0533s00060 Vang0534s00010 Vang0537s00080 Vang0538s00080 Vang0543s00040 Vang0544s00050 Vang0549s00050 Vang0554s00020 Vang0556s00100 Vang0564s00050 Vang0566s00030 Vang0568s00030 Vang0568s00040 Vang0571s00060 Vang0578s00050 Vang0578s00060 Vang0578s00090 Vang0578s00130 Vang0586s00020 Vang0588s00010 Vang0595s00030 Vang05g00180 Vang05g00360 Vang05g00410 Vang05g00780
Vang05g00840 Vang05g00950 Vang05g00970 Vang05g01040 Vang05g01610 Vang05g01730 Vang05g01800 Vang05g01810 Vang05g02100 Vang05g02160 Vang05g02180 Vang05g02220 Vang05g02630 Vang05g02760 Vang05g02920 Vang05g03360 Vang05g03510 Vang05g03760 Vang05g03850 Vang05g04080 Vang05g04100 Vang05g04440 Vang05g04590 Vang05g04630 Vang05g04640
Vang05g04750 Vang05g04880 Vang05g05170 Vang05g05820 Vang05g06010 Vang05g06690 Vang05g06820 Vang05g06880 Vang05g06980 Vang05g07420 Vang05g07430 Vang05g07460 Vang05g08140 Vang05g08160 Vang05g08240 Vang05g08870 Vang05g09260 Vang05g09350 Vang05g09410 Vang05g09530 Vang05g10010 Vang05g10250 Vang05g10390 Vang05g10460 Vang05g10630
Vang0607s00020 Vang0607s00100 Vang0610s00010 Vang0610s00030 Vang0615s00120 Vang0623s00150 Vang0627s00070 Vang0635s00050 Vang0637s00020 Vang0645s00080 Vang0654s00070 Vang0668s00010 Vang0669s00030 Vang0674s00020 Vang0684s00020 Vang0696s00040 Vang0697s00010 Vang06g00740 Vang06g00910 Vang06g01220 Vang06g01310 Vang06g01370 Vang06g01460 Vang06g01550 Vang06g01590
Vang06g01900 Vang06g01940 Vang06g02390 Vang06g02850 Vang06g02940 Vang06g03200 Vang06g03270 Vang06g03320 Vang06g03530 Vang06g03600 Vang06g03880 Vang06g03960 Vang06g04090 Vang06g04560 Vang06g04780 Vang06g05370 Vang06g05660 Vang06g06090 Vang06g06230 Vang06g06510 Vang06g06540 Vang06g06790 Vang06g06820 Vang06g07060 Vang06g07100
Vang06g07310 Vang06g07540 Vang06g07640 Vang06g08110 Vang06g08130 Vang06g08150 Vang06g08430 Vang06g08480 Vang06g08490 Vang06g08580 Vang06g08760 Vang06g08840 Vang06g08910 Vang06g09440 Vang06g09460 Vang06g09500 Vang06g09850 Vang06g09910 Vang06g10110 Vang06g10390 Vang06g10670 Vang06g10850 Vang06g10860 Vang06g11000 Vang06g11030
Vang06g11290 Vang06g11730 Vang06g11880 Vang06g12060 Vang06g12100 Vang06g12110 Vang06g12220 Vang06g12310 Vang06g12790 Vang06g12800 Vang06g12870 Vang06g13010 Vang06g13030 Vang06g13050 Vang06g13070 Vang06g13080 Vang06g13340 Vang06g13440 Vang06g13480 Vang06g13550 Vang06g13570 Vang06g13780 Vang06g13950 Vang06g14100 Vang06g14360
Vang06g14370 Vang06g14400 Vang06g14510 Vang06g14630 Vang06g14900 Vang06g14950 Vang06g15170 Vang06g15390 Vang06g15430 Vang06g15670 Vang06g15730 Vang06g15770 Vang06g15940 Vang06g15950 Vang06g16370 Vang06g16390 Vang06g16610 Vang06g16820 Vang06g17020 Vang06g17100 Vang06g17270 Vang06g17330 Vang06g18090 Vang06g18160 Vang06g18180
Vang06g18260 Vang06g18270 Vang06g18310 Vang06g18510 Vang06g18580 Vang06g18720 Vang06g18790 Vang06g19210 Vang06g19220 Vang06g19380 Vang06g19480 Vang06g19630 Vang06g19640 Vang06g19780 Vang06g19790 Vang06g20050 Vang06g20110 Vang06g20130 Vang06g20200 Vang06g20280 Vang06g20320 Vang06g20980 Vang06g21110 Vang06g21470 Vang06g21640
Vang06g21970 Vang06g22150 Vang06g22350 Vang06g22500 Vang06g22630 Vang06g22660 Vang06g22690 Vang06g22810 Vang06g22880 Vang06g23340 Vang06g23380 Vang06g23550 Vang06g23740 Vang06g23850 Vang06g23880 Vang06g23960 Vang06g24030 Vang06g24310 Vang06g24740 Vang06g24840 Vang06g25070 Vang06g25180 Vang06g25450 Vang06g25490 Vang06g25520
Vang06g25580 Vang06g25720 Vang06g25810 Vang06g25920 Vang0703s00010 Vang0703s00040 Vang0706s00060 Vang0713s00010 Vang0715s00010 Vang0726s00030 Vang0730s00010 Vang0731s00040 Vang0733s00030 Vang0733s00080 Vang0744s00010 Vang0746s00040 Vang0751s00040 Vang0752s00050 Vang0761s00010 Vang0763s00020 Vang0763s00030 Vang0767s00040 Vang0775s00010 Vang0779s00020 Vang0784s00040
Vang0788s00070 Vang0790s00020 Vang0796s00010 Vang07g00140 Vang07g00320 Vang07g00360 Vang07g00540 Vang07g00950 Vang07g01020 Vang07g01250 Vang07g01260 Vang07g01410 Vang07g01560 Vang07g01950 Vang07g02100 Vang07g02210 Vang07g02310 Vang07g02320 Vang07g02470 Vang07g02870 Vang07g03200 Vang07g03510 Vang07g03540 Vang07g03560 Vang07g03590
Vang07g03670 Vang07g04010 Vang07g04270 Vang07g04400 Vang07g04820 Vang07g05620 Vang07g05640 Vang07g05760 Vang07g05920 Vang07g06090 Vang07g06250 Vang07g06530 Vang07g06830 Vang07g06890 Vang07g07010 Vang07g07030 Vang07g07550 Vang07g07740 Vang07g07780 Vang07g07870 Vang07g07930 Vang07g08350 Vang07g08390 Vang07g08560 Vang0800s00020
Vang0801s00010 Vang0804s00020 Vang0807s00010 Vang0818s00020 Vang0823s00030 Vang0841s00010 Vang0845s00030 Vang0847s00020 Vang0872s00010 Vang0892s00010 Vang0895s00010 Vang0897s00070 Vang08g00130 Vang08g00670 Vang08g00810 Vang08g01000 Vang08g01120 Vang08g01240 Vang08g01360 Vang08g01390 Vang08g01510 Vang08g01540 Vang08g01650 Vang08g01760 Vang08g02020
Vang08g02230 Vang08g02380 Vang08g02430 Vang08g02500 Vang08g02650 Vang08g03000 Vang08g03230 Vang08g03240 Vang08g03360 Vang08g03860 Vang08g04140 Vang08g04580 Vang08g04640 Vang08g04800 Vang08g04840 Vang08g05050 Vang08g05190 Vang08g05270 Vang08g05520 Vang08g05750 Vang08g05850 Vang08g06400 Vang08g06440 Vang08g06610 Vang0932s00010
Vang0949s00030 Vang0949s00040 Vang0967s00020 Vang0968s00020 Vang0972s00020 Vang0973s00020 Vang0974s00020 Vang0987s00040 Vang0987s00050 Vang0994s00040 Vang0996s00010 Vang09g00230 Vang09g00380 Vang09g00710 Vang09g01140 Vang09g01470 Vang09g01900 Vang09g02480 Vang09g03000 Vang09g03060 Vang09g03450 Vang09g03570 Vang09g03770 Vang09g04150 Vang09g04250
Vang09g04430 Vang09g04720 Vang09g04920 Vang09g05050 Vang09g05100 Vang09g05130 Vang09g05320 Vang09g05330 Vang09g05360 Vang09g05900 Vang09g06530 Vang09g06620 Vang09g06630 Vang09g06990 Vang09g07130 Vang09g07300 Vang09g07470 Vang09g07650 Vang09g08080 Vang09g08410 Vang09g08660 Vang09g08670 Vang09g08720 Vang09g08760 Vang09g08810
Vang09g08920 Vang09g09160 Vang1012s00010 Vang1086s00020 Vang1097s00020 Vang10g00410 Vang10g00630 Vang10g00700 Vang10g00770 Vang10g01040 Vang10g01170 Vang10g01380 Vang10g01580 Vang10g01590 Vang10g01640 Vang10g02180 Vang10g02260 Vang10g02430 Vang10g03290 Vang10g03510 Vang10g03570 Vang10g03720 Vang10g03770 Vang10g03860 Vang10g04060
Vang10g04070 Vang10g04430 Vang10g04460 Vang10g04470 Vang10g04630 Vang10g04910 Vang10g05240 Vang10g05430 Vang10g05440 Vang10g05530 Vang10g05560 Vang10g05760 Vang10g06080 Vang10g06430 Vang10g07280 Vang1107s00010 Vang1148s00010 Vang1155s00020 Vang1181s00010 Vang1189s00020 Vang11g00040 Vang11g00190 Vang11g00220 Vang11g00360 Vang11g00610
Vang11g00690 Vang11g00730 Vang11g00740 Vang11g00960 Vang11g01170 Vang11g01260 Vang11g01380 Vang11g01460 Vang11g01830 Vang11g01930 Vang11g01960 Vang11g02240 Vang11g02250 Vang11g02320 Vang11g02390 Vang11g02460 Vang11g02500 Vang11g02530 Vang11g02660 Vang11g02720 Vang11g02800 Vang11g03030 Vang11g03110 Vang11g03210 Vang11g03240
Vang11g03390 Vang11g03610 Vang11g03790 Vang11g04000 Vang11g04030 Vang11g04040 Vang11g04140 Vang11g04410 Vang11g04640 Vang11g04850 Vang11g04990 Vang11g05070 Vang11g05200 Vang11g05810 Vang11g06000 Vang11g06010 Vang11g06230 Vang11g06290 Vang11g06300 Vang11g06500 Vang11g06800 Vang11g07070 Vang11g07140 Vang11g07290 Vang11g07320
Vang11g07650 Vang11g07810 Vang11g08140 Vang11g08270 Vang11g08380 Vang11g08460 Vang11g08580 Vang11g08800 Vang11g08860 Vang11g08960 Vang11g09090 Vang11g09130 Vang11g09230 Vang11g09650 Vang11g09940 Vang11g10180 Vang11g10190 Vang11g10390 Vang11g11340 Vang11g11600 Vang11g11970 Vang11g12200 Vang11g13140 Vang11g13160 Vang11g13520
Vang11g13610 Vang11g13640 Vang11g13850 Vang11g13860 Vang11g13910 Vang11g13970 Vang11g14150 Vang11g14310 Vang11g14620 Vang11g14640 Vang11g14720 Vang11g14800 Vang11g14950 Vang11g14960 Vang11g14980 Vang11g15350 Vang11g15450 Vang11g15520 Vang11g15740 Vang11g16790 Vang11g16940 Vang11g17040 Vang11g17090 Vang11g17130 Vang11g17550
Vang11g17700 Vang11g17740 Vang11g17820 Vang11g18050 Vang11g18650 Vang1233s00010 Vang1290s00010 Vang1384s00010 Vang1445s00010 Vang1701s00010 Vang1745s00010 Vang1749s00010 Vang1879s00010 Vang1883s00010 Vang1905s00010 Vang1927s00010 Vang2017s00010 Vang2039s00010 Vang2178s00010 Vang2724s00010 Vang2871s00010 Vang3044s00010 Vang3113s00010
